A KEGG organism pathway
Organism: Selenomonas dianae (Prokaryotes > Bacteria > other Bacillota > Selenomonas)
The steps and any description are KEGG's general ones. This genome's genes are matched to them by orthology.

Reaction sequence 1
1. alpha-D-Glucose => alpha-D-Glucose 6-phosphate. ATP + alpha-D-Glucose <=> ADP + alpha-D-Glucose 6-phosphate (R01786, EC 2.7.1.1). Catalysed by hexokinase: QU667_01730.
2. alpha-D-Glucose 6-phosphate <=> D-Fructose 6-phosphate (R13199, EC 5.3.1.9). Catalysed by glucose-6-phosphate isomerase: QU667_02635.
3. D-Fructose 6-phosphate => D-Fructose 1,6-bisphosphate. ATP + D-Fructose 6-phosphate <=> ADP + D-Fructose 1,6-bisphosphate (R00756, EC 2.7.1.11). Catalysed by 6-phosphofructokinase 1: pfkA (QU667_01565), pfkA (QU667_11455); ATP-dependent phosphofructokinase / diphosphate-dependent phosphofructokinase: pfp (QU667_03020).
4. D-Fructose 1,6-bisphosphate <=> Glycerone phosphate + D-Glyceraldehyde 3-phosphate (R01068, EC 4.1.2.13). Catalysed by fructose-bisphosphate aldolase, class I: QU667_01235; fructose-bisphosphate aldolase, class II: fba (QU667_05410).
5. Glycerone phosphate <=> D-Glyceraldehyde 3-phosphate. D-Glyceraldehyde 3-phosphate <=> Glycerone phosphate (R01015, EC 5.3.1.1). Catalysed by triosephosphate isomerase (TIM): tpiA (QU667_02540).
6. D-Glyceraldehyde 3-phosphate <=> 3-Phospho-D-glyceroyl phosphate. D-Glyceraldehyde 3-phosphate + Orthophosphate + NAD+ <=> 3-Phospho-D-glyceroyl phosphate + NADH + H+ (R01061, EC 1.2.1.12). Catalysed by glyceraldehyde 3-phosphate dehydrogenase (phosphorylating): gap (QU667_02530).
7. 3-Phospho-D-glyceroyl phosphate <=> 3-Phospho-D-glycerate. ATP + 3-Phospho-D-glycerate <=> ADP + 3-Phospho-D-glyceroyl phosphate (R01512, EC 2.7.2.3). Catalysed by phosphoglycerate kinase: QU667_02535.
8. 3-Phospho-D-glycerate <=> 2-Phospho-D-glycerate. 2-Phospho-D-glycerate <=> 3-Phospho-D-glycerate (R01518, EC 5.4.2.12). Catalysed by 2,3-bisphosphoglycerate-independent phosphoglycerate mutase: gpmI (QU667_02545).
9. 2-Phospho-D-glycerate <=> Phosphoenolpyruvate. 2-Phospho-D-glycerate <=> Phosphoenolpyruvate + H2O (R00658, EC 4.2.1.11). Catalysed by enolase 1/2/3: eno (QU667_02670).
10. Phosphoenolpyruvate => Pyruvate. ATP + Pyruvate <=> ADP + Phosphoenolpyruvate (R00200, EC 2.7.1.40). Catalysed by pyruvate kinase: pyk (QU667_01530).

Reaction sequence 2
1. Oxaloacetate => Phosphoenolpyruvate. ATP + Oxaloacetate <=> ADP + Phosphoenolpyruvate + CO2 (R00341, EC 4.1.1.49). Catalysed by phosphoenolpyruvate carboxykinase (ATP): pckA (QU667_08155).
2. Phosphoenolpyruvate <=> 2-Phospho-D-glycerate. Reaction R00658 (eno), as in step 9 of reaction sequence 1.
3. 2-Phospho-D-glycerate <=> 3-Phospho-D-glycerate. Reaction R01518 (gpmI), as in step 8 of reaction sequence 1.
4. 3-Phospho-D-glycerate <=> 3-Phospho-D-glyceroyl phosphate. Reaction R01512 (QU667_02535), as in step 7 of reaction sequence 1.
5. 3-Phospho-D-glyceroyl phosphate <=> D-Glyceraldehyde 3-phosphate. Reaction R01061 (gap), as in step 6 of reaction sequence 1.
6. D-Glyceraldehyde 3-phosphate <=> Glycerone phosphate. Reaction R01015 (tpiA), as in step 5 of reaction sequence 1.
7. Glycerone phosphate + D-Glyceraldehyde 3-phosphate <=> D-Fructose 1,6-bisphosphate. Reaction R01068 (QU667_01235, fba), as in step 4 of reaction sequence 1.
8. D-Fructose 1,6-bisphosphate => D-Fructose 6-phosphate. D-Fructose 1,6-bisphosphate + H2O <=> D-Fructose 6-phosphate + Orthophosphate (R00762, EC 3.1.3.11). Catalysed by fructose-1,6-bisphosphatase III: QU667_07850.

Further reactions
Pyruvate <=> Acetyl-CoA. 2 Reduced ferredoxin + Acetyl-CoA + CO2 + 2 H+ <=> 2 Oxidized ferredoxin + Pyruvate + CoA (R01196, EC 1.2.7.1, 1.2.7.11). Catalysed by 2-oxoglutarate/2-oxoacid ferredoxin oxidoreductase subunit alpha: QU667_00755; 2-oxoglutarate/2-oxoacid ferredoxin oxidoreductase subunit beta: QU667_00750; pyruvate-ferredoxin/flavodoxin oxidoreductase: nifJ (QU667_05065).
alpha-D-Glucose <=> beta-D-Glucose (R01602, EC 5.1.3.3). Catalysed by aldose 1-epimerase: QU667_01315.
beta-D-Glucose => beta-D-Glucose 6-phosphate. ATP + beta-D-Glucose <=> ADP + beta-D-Glucose 6-phosphate (R01600, EC 2.7.1.1). Catalysed by hexokinase: QU667_01730.
alpha-D-Glucose 6-phosphate <=> beta-D-Glucose 6-phosphate (R02739, EC 5.3.1.9). Catalysed by glucose-6-phosphate isomerase: QU667_02635.
alpha-D-Glucose 6-phosphate <=> beta-D-Fructose 6-phosphate (R02740, EC 5.3.1.9). Catalysed by glucose-6-phosphate isomerase: QU667_02635.
D-Fructose 6-phosphate <=> D-Fructose 1,6-bisphosphate. Diphosphate + D-Fructose 6-phosphate <=> Orthophosphate + D-Fructose 1,6-bisphosphate (R00764, EC 2.7.1.90). Catalysed by ATP-dependent phosphofructokinase / diphosphate-dependent phosphofructokinase: pfp.
(S)-Lactate <=> Pyruvate. (S)-Lactate + NAD+ <=> Pyruvate + NADH + H+ (R00703, EC 1.1.1.27). Catalysed by L-lactate dehydrogenase: QU667_00720.
D-Glucose => alpha-D-Glucose 6-phosphate. Protein N(pi)-phospho-L-histidine + D-Glucose <=> Protein histidine + alpha-D-Glucose 6-phosphate (R02738, EC 2.7.1.199). Catalysed by glucose PTS system EIICBA or EIICB component: QU667_02180.
Salicin 6-phosphate => beta-D-Glucose 6-phosphate. Salicin 6-phosphate + H2O <=> Salicyl alcohol + beta-D-Glucose 6-phosphate (R05134, EC 3.2.1.86). Catalysed by 6-phospho-beta-glucosidase: QU667_10525.
Arbutin 6-phosphate => beta-D-Glucose 6-phosphate. Arbutin 6-phosphate + H2O <=> Hydroquinone + beta-D-Glucose 6-phosphate (R05133, EC 3.2.1.86). Catalysed by 6-phospho-beta-glucosidase: QU667_10525.

This pathway is Glycolysis / Gluconeogenesis - Selenomonas dianae.
KEGG pathway sdia00010
Class: Metabolism > Carbohydrate metabolism

Modules complete in this genome
Glycolysis, core module involving three-carbon compounds (M00002)
Gluconeogenesis, oxaloacetate => fructose-6P (M00003)
Glycolysis (Embden-Meyerhof pathway), glucose => pyruvate (M00001)
Pyruvate oxidation, pyruvate => acetyl-CoA (M00307)
